Sec pathway in Ahniella affigens D13

Genome GCF_003015185.1 (Gammaproteobacteria); 8 of 9 orthologous groups present.

- SecA, Preprotein translocase subunit SecA (COG0653): C7S18_RS01355 (WP_106889853.1, 901 aa)
- SecB, Preprotein translocase subunit SecB (COG1952): C7S18_RS00280 (WP_106889652.1, 160 aa)
- SecE, Preprotein translocase subunit SecE (COG0690): C7S18_RS16215 (WP_106892557.1, 128 aa)
- SecG, Protein translocase subunit SecG (COG1314): C7S18_RS09015 (WP_106891245.1, 168 aa)
- SecY, Preprotein translocase subunit SecY (COG0201): C7S18_RS16050 (WP_106892526.1, 445 aa)
- Srp, Signal recognition particle GTPase Srp/Ffh (COG0541): C7S18_RS02775 (WP_106890111.1, 456 aa)
- FtsY, Signal recognition particle GTPase FtsY (COG0552): C7S18_RS03455 (WP_106890230.1, 343 aa)
- YidC, Membrane protein insertase Oxa1/YidC/SpoIIIJ (COG0706): C7S18_RS18405 (WP_106892944.1, 567 aa)
Not found in this genome: Oxa1 (COG1422)
